Organism: Cucumis sativus L.
Source: MapMan bin assignment (PLAZA 5.0)

Genes assigned to this bin (14):
CsaV3_6G012330, CsaV3_4G025170, CsaV3_4G035020, CsaV3_5G025710, CsaV3_2G026460, CsaV3_7G008310, CsaV3_6G043520, CsaV3_2G030100, CsaV3_4G034710, CsaV3_6G044060, CsaV3_5G031850, CsaV3_3G018270, CsaV3_4G000140, CsaV3_6G045120

MapMan bin: Cell cycle organisation > cell cycle control > cyclin-dependent regulation > cyclin activities > cyclin (CYCD)
Identifier: 13.1.1.1.4
Parent bin: Cell cycle organisation > cell cycle control > cyclin-dependent regulation > cyclin activities
